# Biosynthesis of various plant secondary metabolites - Shimwellia blattae
KEGG pathway ebt00999
Organism: Shimwellia blattae (Prokaryotes > Bacteria > Enterobacteria > Shimwellia)
Projected from a reference pathway through KEGG orthologs, so not all of it need apply to this organism.
Class: Metabolism > Biosynthesis of other secondary metabolites

Reactions
  L-Methionine => S-Adenosyl-L-methionine. Orthophosphate + Diphosphate + S-Adenosyl-L-methionine <=> ATP + L-Methionine + H2O (R00177, EC 2.5.1.6). Catalysed by S-adenosylmethionine synthetase: metK (EBL_c05780).
  cis-beta-D-Glucosyl-2-hydroxycinnamate => cis-2-Hydroxycinnamate. cis-beta-D-Glucosyl-2-hydroxycinnamate + H2O <=> cis-2-Hydroxycinnamate + D-Glucose (R04998, EC 3.2.1.21). Catalysed by beta-glucosidase: bglX (EBL_c13750), EBL_c16160.
  3-Dehydroshikimate => 3,5-Dehydroshikimate. 3-Dehydroshikimate + NADP+ <=> 3,5-Dehydroshikimate + NADPH + H+ (R12885, EC 1.1.1.25). Catalysed by shikimate dehydrogenase: aroE (EBL_c03200).
